Thiamine diphosphate biosynthesis in Dichomitus squalens

Class: Cofactor biosynthesis. Proteins placed by automatic annotation (unreviewed entries).

Sub-pathway: thiamine diphosphate from thiamine
Step 1 of 1: thiamine diphosphokinase (EC 2.7.6.2). Genes: BD310DRAFT_667261 (A0A4V2K999)
  thiamine + ATP = thiamine diphosphate + AMP + H(+) [RHEA:11576]

Sub-pathway: thiamine phosphate from 4-amino-2-methyl-5-diphosphomethylpyrimidine and 4-methyl-5-(2-phosphoethyl)-thiazole
Step 1 of 1: thiamine phosphate synthase (EC 2.5.1.3); hydroxyethylthiazole kinase (EC 2.7.1.50). Genes: BD310DRAFT_404215 (A0A4V2K9N3)
  2-[(2R,5Z)-2-carboxy-4-methylthiazol-5(2H)-ylidene]ethyl phosphate + 4-amino-2-methyl-5-(diphosphooxymethyl)pyrimidine + 2 H(+) = thiamine phosphate + CO2 + diphosphate [RHEA:47844]
  2-(2-carboxy-4-methylthiazol-5-yl)ethyl phosphate + 4-amino-2-methyl-5-(diphosphooxymethyl)pyrimidine + 2 H(+) = thiamine phosphate + CO2 + diphosphate [RHEA:47848]
  4-methyl-5-(2-phosphooxyethyl)-thiazole + 4-amino-2-methyl-5-(diphosphooxymethyl)pyrimidine + H(+) = thiamine phosphate + diphosphate [RHEA:22328]
  5-(2-hydroxyethyl)-4-methylthiazole + ATP = 4-methyl-5-(2-phosphooxyethyl)-thiazole + ADP + H(+) [RHEA:24212]
